AGORA2 Fusobacterium nucleatum subsp animalis 11 3 2: Tyrosine metabolism
Organism: Fusobacterium nucleatum subsp animalis 11 3 2
8 reactions and 17 genes.

reaction | equation | compartment | EC | gene rule | PMID
2-iminoacetate synthase | S-Adenosyl-L-methionine + NADPH + L-tyrosine <=> 5-Deoxyadenosine + H+ + Iminoglycine + L-methionine + NADP+ + p-Cresol | cytosol | - | 457403.8.1580.peg | -
3, 4-Dihydroxyphenylethyleneglycol:NAD+ Oxidoreductase | 3,4-Dihydroxymandelaldehyde + H+ + NADH <=> 3,4-Dihydroxyphenylethyleneglycol + NAD+ | cytosol | 1.1.1.1 | HMPREF0401_RS02925 or HMPREF0401_RS03030 | -
3-Maleylpyruvate cis-trans-isomerase | Maleylpyruvate <=> 3-Fumarylpyruvate | cytosol | - | WP_008694389.1 or WP_008692728.1 or RO08_RS07240 | -
ATP:[protein]-L-tyrosine O-phosphotransferase (receptor-type) | ATP + H+ + Protein tyrosine <=> Protein Tyrosine Phosphate + ADP | cytosol | - | WP_032840264.1 or WP_008692124.1 or WP_005909638.1 | -
Catechol O-Methyltransferase | S-Adenosyl-L-methionine + Tyramine => N-methyltyraminium + S-Adenosyl-L-homocysteine + H+ | cytosol | 2.1.1.6 | HMPREF0401_RS09555 | -
L-Tyrosine ammonia-lyase | L-tyrosine <=> trans-4-coumarate + Ammonium | cytosol | - | WP_005909345.1 or WP_032840223.1 | -
L tyrosine phenol lyase deaminating pyruvate forming | H2O + L-tyrosine => Ammonium + Phenol + Pyruvate | cytosol | 4.1.99.19 | RO08_RS10860 | -
Tyrosine Transaminase | 2-Oxoglutarate + L-tyrosine <=> 3-(4-hydroxyphenyl)pyruvate + L-glutamate | cytosol | 2.6.1.1, 2.6.1.5, 2.6.1.57, 2.6.1.9 | 457403.8.1141_16_21.peg or 457403.8.1141_16_21.peg or 457403.8.1824_21.peg or 457403.8.1832_21.peg or 457403.8.489_21.peg | -

Genes: 457403.8.1580.peg, HMPREF0401_RS02925, HMPREF0401_RS03030, WP_008694389.1, WP_008692728.1, RO08_RS07240, WP_032840264.1, WP_008692124.1, WP_005909638.1, HMPREF0401_RS09555, WP_005909345.1, WP_032840223.1, RO08_RS10860, 457403.8.1141_16_21.peg, 457403.8.1824_21.peg, 457403.8.1832_21.peg, 457403.8.489_21.peg